L-cysteine biosynthesis in Harpegnathos saltator

Class: Amino-acid biosynthesis. Proteins placed by automatic annotation (unreviewed entries).

Sub-pathway: L-cysteine from L-homocysteine and L-serine
Step 1 of 2: cystathionine beta-synthase (EC 4.2.1.22). Genes: EAI_16901 (E2BE25)
  L-homocysteine + L-serine = L,L-cystathionine + H2O [RHEA:10112]

Not placed at a step:
Other members. Genes: EAI_05472 (E2B8U8), EAI_05473 (E2B8U9)
